KDO(2)-lipid A biosynthesis in Acidovorax delafieldii 2AN

Class: Glycolipid biosynthesis. Proteins placed by automatic annotation (unreviewed entries).

Other members. Genes: acpP (AcdelDRAFT_1117, C5T2I7)
